Complex: Predicted complex PLAT-SERPINF2
Organism: Homo sapiens
Complex Portal accession: CPX-21925

Components:
- PLAT (Tissue-type plasminogen activator, UniProt P00750)
- SERPINF2 (Alpha-2-antiplasmin, UniProt P08697)

hu.MAP: huMAP3_03904.1
Evidence: machine learning method evidence used in automatic assertion (ECO:0008004)